Transport, Inner Membrane in Lactobacillus oryzae JCM 18671 SG293
Subsystem of EMBL GEMs Lactobacillus oryzae JCM 18671 SG293, a genome-scale metabolic model of Lactobacillus oryzae JCM 18671 SG293. It holds 74 reactions and 24 genes.
The model file names no subsystems; reactions are grouped by the subsystem or pathway that their identifiers have in BiGG, VMH, KEGG or MetaCyc, so a group may be only a fragment of its pathway.

reaction | equation | compartment | EC | gene rule | PMID
1,2 diacylglycerol transport via flipping (periplasm to cytoplasm, n-C12:0) | 1,2-Diacyl-sn-glycerol (didodecanoyl, n-C12:0) [periplasm] => 1,2-Diacyl-sn-glycerol (didodecanoyl, n-C12:0) [cytosol] | several | - | - | -
1,2 diacylglycerol transport via flipping (periplasm to cytoplasm, n-C14:0) | 1,2-Diacyl-sn-glycerol (ditetradecanoyl, n-C14:0) [periplasm] => 1,2-Diacyl-sn-glycerol (ditetradecanoyl, n-C14:0) [cytosol] | several | - | - | -
1,2 diacylglycerol transport via flipping (periplasm to cytoplasm, n-C16:0) | 1,2-Diacyl-sn-glycerol (dihexadecanoyl, n-C16:0) [periplasm] => 1,2-Diacyl-sn-glycerol (dihexadecanoyl, n-C16:0) [cytosol] | several | - | - | -
1,2 diacylglycerol transport via flipping (periplasm to cytoplasm, n-C16:1) | 1,2-Diacyl-sn-glycerol (dihexadec-9-enoyl, n-C16:1) [periplasm] => 1,2-Diacyl-sn-glycerol (dihexadec-9-enoyl, n-C16:1) [cytosol] | several | - | - | -
1,2 diacylglycerol transport via flipping (periplasm to cytoplasm, n-C18:0) | 1,2-Diacyl-sn-glycerol (dioctadecanoyl, n-C18:0) [periplasm] => 1,2-Diacyl-sn-glycerol (dioctadecanoyl, n-C18:0) [cytosol] | several | - | - | -
1,2 diacylglycerol transport via flipping (periplasm to cytoplasm, n-C18:1) | 1,2-Diacyl-sn-glycerol (dioctadec-11-enoyl, n-C18:1) [periplasm] => 1,2-Diacyl-sn-glycerol (dioctadec-11-enoyl, n-C18:1) [cytosol] | several | - | - | -
2-Acyl-sn-glycero-3-phosphoethanolamine (n-C12:0) transporter via facilitated diffusion (periplasm) | 2-Acyl-sn-glycero-3-phosphoethanolamine (n-C12:0) [periplasm] => 2-Acyl-sn-glycero-3-phosphoethanolamine (n-C12:0) [cytosol] | several | - | - | -
2-Acyl-sn-glycero-3-phosphoethanolamine (n-C14:0) transporter via facilitated diffusion (periplasm) | 2-Acyl-sn-glycero-3-phosphoethanolamine (n-C14:0) [periplasm] => 2-Acyl-sn-glycero-3-phosphoethanolamine (n-C14:0) [cytosol] | several | - | - | -
2-Acyl-sn-glycero-3-phosphoethanolamine (n-C14:1) transporter via facilitated diffusion (periplasm) | 2-Acyl-sn-glycero-3-phosphoethanolamine (n-C14:1) [periplasm] => 2-Acyl-sn-glycero-3-phosphoethanolamine (n-C14:1) [cytosol] | several | - | - | -
2-Acyl-sn-glycero-3-phosphoethanolamine (n-C16:0) transporter via facilitated diffusion (periplasm) | 2-Acyl-sn-glycero-3-phosphoethanolamine (n-C16:0) [periplasm] => 2-Acyl-sn-glycero-3-phosphoethanolamine (n-C16:0) [cytosol] | several | - | - | -
2-Acyl-sn-glycero-3-phosphoethanolamine (n-C16:1) transporter via facilitated diffusion (periplasm) | 2-Acyl-sn-glycero-3-phosphoethanolamine (n-C16:1) [periplasm] => 2-Acyl-sn-glycero-3-phosphoethanolamine (n-C16:1) [cytosol] | several | - | - | -
2-Acyl-sn-glycero-3-phosphoethanolamine (n-C18:0) transporter via facilitated diffusion (periplasm) | 2-Acyl-sn-glycero-3-phosphoethanolamine (n-C18:0) [periplasm] => 2-Acyl-sn-glycero-3-phosphoethanolamine (n-C18:0) [cytosol] | several | - | - | -
2-Acyl-sn-glycero-3-phosphoglycerol (n-C16:0) transporter via facilitated diffusion (periplasm) | 2-Acyl-sn-glycero-3-phosphoglycerol (n-C16:0) [periplasm] => 2-Acyl-sn-glycero-3-phosphoglycerol (n-C16:0) [cytosol] | several | - | - | -
2DHGLCNkt tpp | H+ [periplasm] + 2-Dehydro-D-gluconate [periplasm] => H+ [cytosol] + 2-Dehydro-D-gluconate [cytosol] | several | - | - | -
4 hydroxyphenylacetate transport in via proton symport periplasm | H+ [periplasm] + 4-Hydroxyphenylacetate [periplasm] => H+ [cytosol] + 4-Hydroxyphenylacetate [cytosol] | several | - | WP_034528350.1 | -
N-acetylmuramate transport via PEP:Pyr PTS (periplasm) | Phosphoenolpyruvate [cytosol] + N-Acetylmuramate [periplasm] => N-acetylmuramate 6-phosphate [cytosol] + Pyruvate [cytosol] | several | - | - | -
Aminoimidazole riboside facilitated transport periplasm | Aminoimidazole-riboside [periplasm] <=> Aminoimidazole-riboside [cytosol] | several | - | - | -
L-alanine transport in via proton symport (periplasm) | L-Alanine [periplasm] + H+ [periplasm] => L-Alanine [cytosol] + H+ [cytosol] | several | - | WP_034525974.1 | -
L-arabinose transport via proton antiport (periplasm) | L-Arabinose [cytosol] + H+ [periplasm] => H+ [cytosol] + L-Arabinose [periplasm] | several | - | WP_034527026.1 | -
L-arginine transport via ABC system (periplasm) | ATP [cytosol] + H2O [cytosol] + L-Arginine [periplasm] => ADP [cytosol] + L-Arginine [cytosol] + H+ [cytosol] + Phosphate [cytosol] | several | 3.6.3.21 | WP_034529147.1 and WP_034529149.1 | -
Arginine/agmatine antiport (periplasm) | Agmatine [cytosol] + L-Arginine [periplasm] <=> L-Arginine [cytosol] + Agmatine [periplasm] | several | - | WP_034526436.1 | -
Arginine/ornithine antiporter (periplasm) | Ornithine [cytosol] + L-Arginine [periplasm] <=> L-Arginine [cytosol] + Ornithine [periplasm] | several | - | WP_034527634.1 | -
L-aspartate transport in via proton symport (periplasm) | L-Aspartate [periplasm] + H+ [periplasm] => L-Aspartate [cytosol] + H+ [cytosol] | several | - | WP_034529014.1 | -
Beta-alanine transport in via proton symport (periplasm) | Beta-Alanine [periplasm] + H+ [periplasm] => Beta-Alanine [cytosol] + H+ [cytosol] | several | - | WP_034525974.1 | -
Benzyl alcohol transport in via proton symport (periplasm) | H+ [periplasm] + Benzyl alcohol [periplasm] => H+ [cytosol] + Benzyl alcohol [cytosol] | several | - | - | -
Calcium transport via ABC system (periplasm) | ATP [cytosol] + H2O [cytosol] + Calcium [periplasm] => ADP [cytosol] + Calcium [cytosol] + H+ [cytosol] + Phosphate [cytosol] | several | 3.6.3.8 | WP_034528529.1 or WP_034529512.1 | -
L-carnitine outward transport (H+ antiport) | L-Carnitine [periplasm] + H+ [periplasm] <=> L-Carnitine [cytosol] + H+ [cytosol] | several | - | - | -
Carnitine/butyrobetaine antiporter (periplasm) | Gamma-butyrobetaine [cytosol] + L-Carnitine [periplasm] => L-Carnitine [cytosol] + Gamma-butyrobetaine [periplasm] | several | - | - | -
Copper transport via ABC system (periplasm) | ATP [cytosol] + H2O [cytosol] + Cu2+ [periplasm] => ADP [cytosol] + Cu2+ [cytosol] + H+ [cytosol] + Phosphate [cytosol] | several | 3.6.3.4 | - | -
L-cysteine uptake via ABC system (periplasm) | ATP [cytosol] + H2O [cytosol] + L-Cysteine [periplasm] => ADP [cytosol] + L-Cysteine [cytosol] + H+ [cytosol] + Phosphate [cytosol] | several | 3.6.3.21 | WP_034527786.1 and WP_034527788.1 and WP_034528785.1 | -
D-alanine transport in via proton symport (periplasm) | D-Alanine [periplasm] + H+ [periplasm] => D-Alanine [cytosol] + H+ [cytosol] | several | - | WP_034525974.1 | -
D-arabinose transport via proton antiport (periplasm) | H+ [periplasm] + D Arabinose [cytosol] => H+ [cytosol] + D Arabinose [periplasm] | several | - | WP_034527026.1 or WP_034528016.1 | -
Deoxy D ribose transport via proton symport periplasm | H+ [periplasm] + Deoxyribose [periplasm] <=> H+ [cytosol] + Deoxyribose [cytosol] | several | - | WP_034527084.1 | -
D-serine transport in via proton symport (periplasm) | H+ [periplasm] + D-Serine [periplasm] => H+ [cytosol] + D-Serine [cytosol] | several | - | WP_034525974.1 | -
Iron (III) transport via ABC system (GTP) (periplasm) | GTP [cytosol] + H2O [cytosol] + Fe3+ [periplasm] => Fe3+ [cytosol] + GDP [cytosol] + H+ [cytosol] + Phosphate [cytosol] | several | - | - | -
D-fructuronate transport via proton symport, reversible (periplasm) | D-Fructuronate [periplasm] + H+ [periplasm] <=> D-Fructuronate [cytosol] + H+ [cytosol] | several | - | WP_034527076.1 | -
D-galacturonate transport via proton symport, reversible (periplasm) | D-Galacturonate [periplasm] + H+ [periplasm] <=> D-Galacturonate [cytosol] + H+ [cytosol] | several | - | WP_034526333.1 | -
D-gluconate transport via proton symport, reversible (periplasm) | D-Gluconate [periplasm] + H+ [periplasm] <=> D-Gluconate [cytosol] + H+ [cytosol] | several | - | WP_034527076.1 | -
D-glucose transport in via proton symport (periplasm) | D-Glucose [periplasm] + H+ [periplasm] => D-Glucose [cytosol] + H+ [cytosol] | several | - | WP_034527604.1 | -
D-glucuronate transport via proton symport, reversible (periplasm) | D-Glucuronate [periplasm] + H+ [periplasm] <=> D-Glucuronate [cytosol] + H+ [cytosol] | several | - | WP_034526333.1 | -
L-glutamate transport via proton symport, reversible (periplasm) | L-Glutamate [periplasm] + H+ [periplasm] <=> L-Glutamate [cytosol] + H+ [cytosol] | several | - | WP_034529014.1 | -
Glycine transport in via proton symport (periplasm) | Glycine [periplasm] + H+ [periplasm] => Glycine [cytosol] + H+ [cytosol] | several | - | WP_034525974.1 | -
H2O transport via diffusion (periplasm) | H2O [periplasm] <=> H2O [cytosol] | several | - | none (spontaneous) | -
H2s transport (periplasm) | Hydrogen sulfide [cytosol] => Hydrogen sulfide [periplasm] | several | - | none (spontaneous) | -
L-histidine transport via ABC system (periplasm) | ATP [cytosol] + H2O [cytosol] + L-Histidine [periplasm] => ADP [cytosol] + H+ [cytosol] + L-Histidine [cytosol] + Phosphate [cytosol] | several | 3.6.3.21 | WP_034529147.1 and WP_034529149.1 | -
L-lysine transport via ABC system (periplasm) | ATP [cytosol] + H2O [cytosol] + L-Lysine [periplasm] => ADP [cytosol] + H+ [cytosol] + L-Lysine [cytosol] + Phosphate [cytosol] | several | 3.6.3.21 | WP_034529147.1 and WP_034529149.1 | -
L-lysine transport in via proton symport (periplasm) | H+ [periplasm] + L-Lysine [periplasm] => H+ [cytosol] + L-Lysine [cytosol] | several | - | WP_034528194.1 or WP_034528196.1 | -
NMN permease (periplasm) | NMN [periplasm] => NMN [cytosol] | several | - | - | -
Phosphatidate transport via ABC system (n-C12:0, periplasm) | ATP [cytosol] + H2O [cytosol] + 1,2-didodecanoyl-sn-glycerol 3-phosphate [cytosol] => ADP [cytosol] + H+ [cytosol] + Phosphate [cytosol] + 1,2-didodecanoyl-sn-glycerol 3-phosphate [periplasm] | several | - | WP_051907247.1 | -
Phosphatidate transport via ABC system (n-C14:0, periplasm) | ATP [cytosol] + H2O [cytosol] + 1,2-ditetradecanoyl-sn-glycerol 3-phosphate [cytosol] => ADP [cytosol] + H+ [cytosol] + Phosphate [cytosol] + 1,2-ditetradecanoyl-sn-glycerol 3-phosphate [periplasm] | several | - | WP_051907247.1 | -
Phosphatidate transport via ABC system (n-C16:0, periplasm) | ATP [cytosol] + H2O [cytosol] + 1,2-dihexadecanoyl-sn-glycerol 3-phosphate [cytosol] => ADP [cytosol] + H+ [cytosol] + Phosphate [cytosol] + 1,2-dihexadecanoyl-sn-glycerol 3-phosphate [periplasm] | several | - | WP_051907247.1 | -
Phosphatidate transport via ABC system (n-C16:1, periplasm) | ATP [cytosol] + H2O [cytosol] + 1,2-dihexadec-9-enoyl-sn-glycerol 3-phosphate [cytosol] => ADP [cytosol] + H+ [cytosol] + Phosphate [cytosol] + 1,2-dihexadec-9-enoyl-sn-glycerol 3-phosphate [periplasm] | several | - | WP_051907247.1 | -
Phosphatidate transport via ABC system (n-C18:0, periplasm) | ATP [cytosol] + H2O [cytosol] + 1,2-dioctadecanoyl-sn-glycerol 3-phosphate [cytosol] => ADP [cytosol] + H+ [cytosol] + Phosphate [cytosol] + 1,2-dioctadecanoyl-sn-glycerol 3-phosphate [periplasm] | several | - | WP_051907247.1 | -
Phosphatidate transport via ABC system (n-C18:1, periplasm) | ATP [cytosol] + H2O [cytosol] + 1,2-dioctadec-11-enoyl-sn-glycerol 3-phosphate [cytosol] => ADP [cytosol] + H+ [cytosol] + Phosphate [cytosol] + 1,2-dioctadec-11-enoyl-sn-glycerol 3-phosphate [periplasm] | several | - | WP_051907247.1 | -
Phosphatidylethanolamine transport via ABC system (n-C12:0, periplasm) | ATP [cytosol] + H2O [cytosol] + Phosphatidylethanolamine (didodecanoyl, n-C12:0) [cytosol] => ADP [cytosol] + H+ [cytosol] + Phosphate [cytosol] + Phosphatidylethanolamine (didodecanoyl, n-C12:0) [periplasm] | several | - | WP_051907247.1 | -
Phosphatidylethanolamine transport via ABC system (n-C14:0, periplasm) | ATP [cytosol] + H2O [cytosol] + Phosphatidylethanolamine (ditetradecanoyl, n-C14:0) [cytosol] => ADP [cytosol] + H+ [cytosol] + Phosphate [cytosol] + Phosphatidylethanolamine (ditetradecanoyl, n-C14:0) [periplasm] | several | - | WP_051907247.1 | -
Phosphatidylethanolamine transport via ABC system (n-C14:1, periplasm) | ATP [cytosol] + H2O [cytosol] + Phosphatidylethanolamine (ditetradec-7-enoyl, n-C14:1) [cytosol] => ADP [cytosol] + H+ [cytosol] + Phosphate [cytosol] + Phosphatidylethanolamine (ditetradec-7-enoyl, n-C14:1) [periplasm] | several | - | WP_051907247.1 | -
Phosphatidylethanolamine transport via ABC system (n-C16:0, periplasm) | ATP [cytosol] + H2O [cytosol] + Phosphatidylethanolamine (dihexadecanoyl, n-C16:0) [cytosol] => ADP [cytosol] + H+ [cytosol] + Phosphate [cytosol] + Phosphatidylethanolamine (dihexadecanoyl, n-C16:0) [periplasm] | several | - | WP_051907247.1 | -
Phosphatidylethanolamine transport via ABC system (n-C16:1, periplasm) | ATP [cytosol] + H2O [cytosol] + Phosphatidylethanolamine (dihexadec-9enoyl, n-C16:1) [cytosol] => ADP [cytosol] + H+ [cytosol] + Phosphate [cytosol] + Phosphatidylethanolamine (dihexadec-9enoyl, n-C16:1) [periplasm] | several | - | WP_051907247.1 | -
Phosphatidylethanolamine transport via ABC system (n-C18:0, periplasm) | ATP [cytosol] + H2O [cytosol] + Phosphatidylethanolamine (dioctadecanoyl, n-C18:0) [cytosol] => ADP [cytosol] + H+ [cytosol] + Phosphate [cytosol] + Phosphatidylethanolamine (dioctadecanoyl, n-C18:0) [periplasm] | several | - | WP_051907247.1 | -
Phosphatidylglycerol transport via ABC system (n-C16:0, periplasm) | ATP [cytosol] + H2O [cytosol] + Phosphatidylglycerol (dihexadecanoyl, n-C16:0) [cytosol] => ADP [cytosol] + H+ [cytosol] + Phosphate [cytosol] + Phosphatidylglycerol (dihexadecanoyl, n-C16:0) [periplasm] | several | - | WP_051907247.1 | -
Putrescine transport via ABC system (periplasm) | ATP [cytosol] + H2O [cytosol] + Putrescine [periplasm] => ADP [cytosol] + H+ [cytosol] + Phosphate [cytosol] + Putrescine [cytosol] | several | 3.6.3.31 | WP_034526412.1 | -
Quinate transport (periplasm) | Quinate [periplasm] <=> Quinate [cytosol] | several | - | - | -
L-serine reversible transport via proton symport (periplasm) | H+ [periplasm] + L-Serine [periplasm] <=> H+ [cytosol] + L-Serine [cytosol] | several | - | - | -
L-serine via sodium symport (periplasm) | Sodium [periplasm] + L-Serine [periplasm] => Sodium [cytosol] + L-Serine [cytosol] | several | - | WP_034529298.1 | -
D Tagatose transport via PEPPyr PTS periplasm | Phosphoenolpyruvate [cytosol] + D-Tagatose [periplasm] => Pyruvate [cytosol] + D-Tagatose-1-phosphate [cytosol] | several | - | - | -
L-threonine reversible transport via proton symport (periplasm) | H+ [periplasm] + L-Threonine [periplasm] <=> H+ [cytosol] + L-Threonine [cytosol] | several | - | - | -
L-threonine  via sodium symport (periplasm) | Sodium [periplasm] + L-Threonine [periplasm] => Sodium [cytosol] + L-Threonine [cytosol] | several | - | WP_034529298.1 | -
Glutathione export via ABC system (cytoplasm to periplasm) | ATP [cytosol] + Reduced glutathione [cytosol] + H2O [cytosol] => ADP [cytosol] + H+ [cytosol] + Phosphate [cytosol] + Reduced glutathione [periplasm] | several | - | WP_034528413.1 | -
Reduced glutathione via ABC system (periplasm) | ATP [cytosol] + H2O [cytosol] + Reduced glutathione [periplasm] => ADP [cytosol] + Reduced glutathione [cytosol] + H+ [cytosol] + Phosphate [cytosol] | several | - | - | -
Lactose transport via proton aniport (periplasm) | Lactose [cytosol] + H+ [periplasm] => H+ [cytosol] + Lactose [periplasm] | several | - | WP_034527026.1 | -
Lactose transport via proton symport (periplasm) | H+ [periplasm] + Lactose [periplasm] <=> H+ [cytosol] + Lactose [cytosol] | several | - | - | -
Melibiose transport in via symport (periplasm) | H+ [periplasm] + Melibiose [periplasm] => H+ [cytosol] + Melibiose [cytosol] | several | - | - | -
Melibiose transport in via antiport (periplasm) | Melibiose [cytosol] + H+ [periplasm] => H+ [cytosol] + Melibiose [periplasm] | several | - | WP_034527026.1 | -

Genes: WP_034528350.1, WP_034525974.1, WP_034527026.1, WP_034529147.1, WP_034529149.1, WP_034526436.1, WP_034527634.1, WP_034529014.1, WP_034528529.1, WP_034529512.1, WP_034527786.1, WP_034527788.1, WP_034528785.1, WP_034528016.1, WP_034527084.1, WP_034527076.1, WP_034526333.1, WP_034527604.1, WP_034528413.1, WP_034528194.1, WP_034528196.1, WP_051907247.1, WP_034526412.1, WP_034529298.1